Nicotinate and nicotinamide metabolism - Bengtsoniella intestinalis
KEGG pathway bie00760
Organism: Bengtsoniella intestinalis (Prokaryotes > Bacteria > Clostridia > Bengtsoniella)
Projected from a reference pathway through KEGG orthologs, so not all of it need apply to this organism.
Only part of this genome's gene assignments is listed here.
Class: Metabolism > Metabolism of cofactors and vitamins

## Reactions
* Nicotinate D-ribonucleotide <=> Deamino-NAD+. ATP + Nicotinate D-ribonucleotide <=> Diphosphate + Deamino-NAD+ (R03005, EC 2.7.7.18). Catalysed by nicotinate-nucleotide adenylyltransferase: nadD (RFF05_16995).
* Deamino-NAD+ => Nicotinate D-ribonucleotide. Deamino-NAD+ + H2O <=> AMP + Nicotinate D-ribonucleotide (R03004, EC 3.6.1.22, 3.6.1.9). Catalysed by NAD+ diphosphatase: nudC (RFF05_02950); nucleoside triphosphate diphosphatase: mazG (RFF05_07395).
* NAD+ => Nicotinamide D-ribonucleotide. NAD+ + H2O <=> AMP + Nicotinamide D-ribonucleotide (R00103, EC 3.6.1.22, 3.6.1.9). Catalysed by NAD+ diphosphatase: nudC; nucleoside triphosphate diphosphatase: mazG.
* Nicotinamide D-ribonucleotide <=> NAD+. ATP + Nicotinamide D-ribonucleotide <=> Diphosphate + NAD+ (R00137, EC 2.7.7.18). Catalysed by nicotinate-nucleotide adenylyltransferase: nadD.
